# Vitamin B6 metabolism - Candidatus Protochlamydia naegleriophila
KEGG pathway pnl00750
Organism: Candidatus Protochlamydia naegleriophila (Prokaryotes > Bacteria > Chlamydiota > Protochlamydia)
The steps and any description are KEGG's general ones. This genome's genes are matched to them by orthology.
Class: Metabolism > Metabolism of cofactors and vitamins

Reactions
  Pyridoxine phosphate => Pyridoxal phosphate. Pyridoxine phosphate + Oxygen <=> Hydrogen peroxide + Pyridoxal phosphate (R00278, EC 1.4.3.5). Catalysed by pyridoxamine 5'-phosphate oxidase: pdxH (PNK_0254), PNK_0490.
  D-Ribose 5-phosphate + D-Glyceraldehyde 3-phosphate + L-Glutamine => Pyridoxal phosphate. D-Ribose 5-phosphate + D-Glyceraldehyde 3-phosphate + L-Glutamine <=> Pyridoxal phosphate + L-Glutamate + 3 H2O + Orthophosphate (R10089, EC 4.3.3.6). Catalysed by pyridoxal 5'-phosphate synthase pdxS subunit: pdxS (PNK_0250); pyridoxal 5'-phosphate synthase pdxT subunit: pdxT (PNK_0251).
  Pyridoxine <=> Pyridoxal. Pyridoxine + NADP+ <=> Pyridoxal + NADPH + H+ (R01708, EC 1.1.1.65). Catalysed by pyridoxine 4-dehydrogenase: PNK_1307.
  Pyridoxine <=> Pyridoxal. Pyridoxine + Oxygen <=> Pyridoxal + Hydrogen peroxide (R01711, EC 1.4.3.5). Catalysed by pyridoxamine 5'-phosphate oxidase: pdxH, PNK_0490.
  Pyridoxamine phosphate => Pyridoxal phosphate. Pyridoxamine phosphate + H2O + Oxygen <=> Pyridoxal phosphate + Ammonia + Hydrogen peroxide (R00277, EC 1.4.3.5). Catalysed by pyridoxamine 5'-phosphate oxidase: pdxH, PNK_0490.
  Pyridoxamine <=> Pyridoxal. Pyridoxamine + H2O + Oxygen <=> Pyridoxal + Ammonia + Hydrogen peroxide (R01710, EC 1.4.3.5). Catalysed by pyridoxamine 5'-phosphate oxidase: pdxH, PNK_0490.

Compounds on the reference map, across all species
Pyridoxal phosphate; L-Glutamine; D-Ribose 5-phosphate; D-Glyceraldehyde 3-phosphate; Succinate semialdehyde; Pyridoxal; Glycolaldehyde; D-Erythrose 4-phosphate; Pyridoxine; Pyridoxamine; Pyridoxine phosphate; Pyridoxamine phosphate; 4-Pyridoxate; 4-Pyridoxolactone; 2-(Acetamidomethylene)succinate; 3-Hydroxy-2-methylpyridine-5-carboxylate; 4-Phospho-D-erythronate; 2-(Hydroxymethyl)-4-oxobutanoate; 3-Hydroxy-2-methylpyridine-4,5-dicarboxylate; 2-(Hydroxymethyl)-3-(acetamidomethylene)succinate; 3-Hydroxy-4-hydroxymethyl-2-methylpyridine-5-carboxylate; 2-Methyl-3-hydroxy-5-formylpyridine-4-carboxylate; Isopyridoxal; 5-Pyridoxolactone; 2-Oxo-3-hydroxy-4-phosphobutanoate; O-Phospho-4-hydroxy-L-threonine; 4-Hydroxy-L-threonine; 2-Amino-3-oxo-4-phosphonooxybutyrate; 3-Amino-2-oxopropyl phosphate

Modules complete in this genome
  Pyridoxal phosphate biosynthesis, R5P + glyceraldehyde-3P + glutamine => pyridoxal-P (M00916)

Related pathways
  Glycolysis / Gluconeogenesis; Pentose phosphate pathway; Glyoxylate and dicarboxylate metabolism; Butanoate metabolism; Thiamine metabolism
